A KEGG organism pathway
Organism: Aneurinibacillus soli (Prokaryotes > Bacteria > Bacilli > Aneurinibacillus)
Projected from a reference pathway through KEGG orthologs, so not all of it need apply to this organism.

## Reactions
  Succinate + Quinone => Fumarate + Hydroquinone. Quinone + Succinate <=> Hydroquinone + Fumarate (R02164, EC 1.3.5.1). Catalysed by succinate dehydrogenase flavoprotein subunit: frdA (CB4_01111); succinate dehydrogenase iron-sulfur subunit: frdB (CB4_01112); succinate dehydrogenase cytochrome b subunit: sdhC (CB4_01110).
  Ubiquinone + NADH + H+ => Ubiquinol + NAD+. Ubiquinone + NADH + H+ + 4 H+ <=> Ubiquinol + NAD+ + 4 H+ (R11945, EC 7.1.1.2). Catalysed by NADH-quinone oxidoreductase subunit A: ndhC (CB4_00600); NADH-quinone oxidoreductase subunit B: nqo6 (CB4_00601); NADH-quinone oxidoreductase subunit C: ndhJ (CB4_00602); NADH-quinone oxidoreductase subunit D: ndhH (CB4_00603); NADH-quinone oxidoreductase subunit H: nuoH (CB4_00604); NADH-quinone oxidoreductase subunit I: ndhI (CB4_00605); NADH-quinone oxidoreductase subunit J: nuoJ (CB4_00606); NADH-quinone oxidoreductase subunit K: nuoK (CB4_00607); NADH-quinone oxidoreductase subunit L: nuoL (CB4_00608); NADH-quinone oxidoreductase subunit M: ndhD1 (CB4_00609); NADH-quinone oxidoreductase subunit N: nuoN (CB4_00610).

## Other genes on the map
  CB4_01058: NADH dehydrogenase-like protein [K03885; EC 1.6.5.9]
  ndh (CB4_03047): NADH dehydrogenase [K03885; EC 1.6.5.9]
  CB4_02640: NADH dehydrogenase-like protein [K03885; EC 1.6.5.9]
  ctaB2_1 (CB4_00115): Protoheme IX farnesyltransferase 2 [K02257; EC 2.5.1.141]
  ctaB2_2 (CB4_00819): Protoheme IX farnesyltransferase 2 [K02257; EC 2.5.1.141]
  cyoD (CB4_00462): Cytochrome bo(3) ubiquinol oxidase subunit 4 [K02300]
  nosZ (CB4_04020): Nitrous-oxide reductase precursor [K02275; EC 7.1.1.9]
  ctaA (CB4_00818): Heme A synthase [K02259; EC 1.17.99.9]
  qoxB (CB4_00460): Quinol oxidase subunit 1 [K02827; EC 7.1.1.5]
  cyoC (CB4_00461): Cytochrome bo(3) ubiquinol oxidase subunit 3 [K02299]
  ythB (CB4_02051): putative cytochrome bd menaquinol oxidase subunit II [K00426; EC 7.1.1.7]
  atpA (CB4_00595): ATP synthase subunit alpha [K02111; EC 7.1.2.2, 7.2.2.1]
  atpD (CB4_00597): ATP synthase subunit beta [K02112; EC 7.1.2.2, 7.2.2.1]
  atpG (CB4_00596): ATP synthase gamma chain precursor [K02115]
  atpH (CB4_00594): ATP synthase subunit delta [K02113]
  atpC (CB4_00598): ATP synthase epsilon chain [K02114]
  atpB (CB4_00591): ATP synthase subunit a [K02108]
  atpF (CB4_00593): ATP synthase subunit b precursor [K02109]
  atpE (CB4_00592): ATP synthase subunit c [K02110]
  ppa (CB4_03215): Inorganic pyrophosphatase [K01507; EC 3.6.1.1]
  ppaX_1 (CB4_00732): Pyrophosphatase PpaX [K06019; EC 3.6.1.1]
  ppk_1 (CB4_01133): Polyphosphate kinase [K00937; EC 2.7.4.1]
  ppk_2 (CB4_02911): Polyphosphate kinase [K00937; EC 2.7.4.1]

Name of this pathway: Oxidative phosphorylation - Aneurinibacillus soli
KEGG pathway asoc00190
Class: Metabolism > Energy metabolism

## Modules complete in this genome
  F-type ATPase, prokaryotes and chloroplasts (M00157)
